Organism: Furculomyces boomerangus. Proteins placed by automatic annotation (unreviewed entries).

Member: acyl-CoA oxidase (EC 1.3.3.6). Genes: BB559_004682 (A0A2T9Y6M4), BB559_005246 (A0A2T9Y9T1), BB559_004884 (A0A2T9YC52), BB559_004411 (A0A2T9YEV6), BB559_003616 (A0A2T9YK97), BB559_003542 (A0A2T9YKQ4), BB559_002093 (A0A2T9YY81)
  a 2,3-saturated acyl-CoA + O2 = a (2E)-enoyl-CoA + H2O2 [RHEA:38959]

Pathway: peroxisomal fatty acid beta-oxidation (lipid metabolism) in Furculomyces boomerangus.
